Organism: Galerina marginata CBS 339.88. Proteins placed by automatic annotation (unreviewed entries).

Sub-pathway: CDP-diacylglycerol from sn-glycerol 3-phosphate
Step 3 of 3: phosphatidate cytidylyltransferase (EC 2.7.7.41). Genes: GALMADRAFT_68330 (A0A067T7H2)
  a 1,2-diacyl-sn-glycero-3-phosphate + CTP + H(+) = a CDP-1,2-diacyl-sn-glycerol + diphosphate [RHEA:16229]

Not placed at a step:
Other members. Genes: GALMADRAFT_57591 (A0A067TSD9)

Pathway: CDP-diacylglycerol biosynthesis (phospholipid metabolism) in Galerina marginata CBS 339.88.
